Adenosylcobalamin biosynthesis in Massilia arenae

Class: Cofactor biosynthesis. Proteins placed by automatic annotation (unreviewed entries).

Sub-pathway: adenosylcobalamin from cob(II)yrinate a,c-diamide
Step 2 of 7: corrinoid adenosyltransferase (EC 2.5.1.17). Genes: cobO (FVD38_25985, A0A5C7FP65)
  2 cob(II)yrinate a,c diamide + reduced [electron-transfer flavoprotein] + 2 ATP = 2 adenosylcob(III)yrinate a,c-diamide + 2 triphosphate + oxidized [electron-transfer flavoprotein] + 3 H(+) [RHEA:11528]
  2 cob(II)alamin + reduced [electron-transfer flavoprotein] + 2 ATP = 2 adenosylcob(III)alamin + 2 triphosphate + oxidized [electron-transfer flavoprotein] + 3 H(+) [RHEA:28671]
Step 5 of 7: adenosylcobinamide-phosphate guanylyltransferase (EC 2.7.7.62); adenosylcobinamide kinase (EC 2.7.1.156). Genes: cobU (FVD38_25975, A0A5C7G0Z9)
  adenosylcob(III)inamide phosphate + GTP + H(+) = adenosylcob(III)inamide-GDP + diphosphate [RHEA:22712]
  adenosylcob(III)inamide + GTP = adenosylcob(III)inamide phosphate + GDP + H(+) [RHEA:15765]
  adenosylcob(III)inamide + ATP = adenosylcob(III)inamide phosphate + ADP + H(+) [RHEA:15769]
Step 7 of 7: adenosylcobinamide-GDP ribazoletransferase (EC 2.7.8.26). Genes: cobS (FVD38_26010, A0A5C7FN62)
  alpha-ribazole + adenosylcob(III)inamide-GDP = adenosylcob(III)alamin + GMP + H(+) [RHEA:16049]
  alpha-ribazole 5'-phosphate + adenosylcob(III)inamide-GDP = adenosylcob(III)alamin 5'-phosphate + GMP + H(+) [RHEA:23560]

Not placed at a step:
Member: threonine-phosphate decarboxylase (EC 4.1.1.81). Genes: FVD38_25965 (A0A5C7FYR9)
  O-phospho-L-threonine + H(+) = (R)-1-aminopropan-2-yl phosphate + CO2 [RHEA:11492]
Other members. Genes: cobQ (FVD38_25955, A0A5C7FL16), cobD (FVD38_05790, A0A5C7FXS4), cobD (FVD38_25970, A0A5C7G1Y1)
